N-acetylneuraminate degradation in Mycolicibacterium rhodesiae NBB3

Class: Amino-sugar metabolism. Proteins placed by automatic annotation (unreviewed entries).

Sub-pathway: D-fructose 6-phosphate from N-acetylneuraminate
Step 5 of 5: glucosamine-6-phosphate deaminase (EC 3.5.99.6). Genes: nagB (MycrhN_6164, G8RTR1)
  alpha-D-glucosamine 6-phosphate + H2O = beta-D-fructose 6-phosphate + NH4(+) [RHEA:12172]
